AGORA2 Clostridium saccharogumia DSM 17460: Biotin metabolism
Organism: Clostridium saccharogumia DSM 17460
3 reactions and 6 genes.

reaction | equation | compartment | EC | gene rule | PMID
BTNCLi: biotin-carboxyl-carrier-protein:carbon-dioxide ligase (ADP-forming) | Holocarboxylase (biotin covalent bound to Lys residue of apoC) + ATP + Bicarbonate -> ADP + Carboxybiotin-carboxyl-carrier protein + H+ + phosphate | cytosol | - | unknown gene and (g.240337.CDS.2090 or g.240337.CDS.989) and g.240337.CDS.2447 and g.240337.CDS.2787 | -
DBTS: dethiobiotin synthase | ATP + CO2 + 7,8-Diaminononanoate -> ADP + Dethiobiotin + 3 H+ + phosphate | cytosol | 6.3.3.3 | g.240337.CDS.950 | -
BTS4: Biotin synthase | S-Adenosyl-L-methionine + Dethiobiotin + Sulfur -> Biotin + 5-Deoxyadenosine + H+ + L-methionine | cytosol | 2.8.1.6 | g.240337.CDS.1772 | -

Genes: g.240337.CDS.2090, g.240337.CDS.989, g.240337.CDS.2447, g.240337.CDS.2787, g.240337.CDS.1772, g.240337.CDS.950